Chorismate biosynthesis in Enterobacillus tribolii

Class: Metabolic intermediate biosynthesis. Proteins placed by automatic annotation (unreviewed entries).

Sub-pathway: chorismate from D-erythrose 4-phosphate and phosphoenolpyruvate
Step 1 of 7: 3-deoxy-7-phosphoheptulonate synthase (EC 2.5.1.54). Genes: C8D90_1139 (A0A370Q861), C8D90_108101 (A0A370QHJ0), C8D90_101485 (A0A370R3P5)
  D-erythrose 4-phosphate + phosphoenolpyruvate + H2O = 7-phospho-2-dehydro-3-deoxy-D-arabino-heptonate + phosphate [RHEA:14717]
Step 2 of 7: 3-dehydroquinate synthase (EC 4.2.3.4). Genes: aroB (C8D90_10344, A0A370QTT5)
  7-phospho-2-dehydro-3-deoxy-D-arabino-heptonate = 3-dehydroquinate + phosphate [RHEA:21968]
Step 3 of 7: 3-dehydroquinate dehydratase (EC 4.2.1.10). Genes: aroQ (C8D90_10968, A0A370QGI1)
  3-dehydroquinate = 3-dehydroshikimate + H2O [RHEA:21096]
Step 4 of 7: shikimate dehydrogenase (NADP(+)) (EC 1.1.1.25). Genes: aroE (C8D90_1163, A0A370Q5U9)
  shikimate + NADP(+) = 3-dehydroshikimate + NADPH + H(+) [RHEA:17737]
Step 5 of 7: shikimate kinase (EC 2.7.1.71). Genes: aroK (C8D90_10345, A0A370QTU8)
  shikimate + ATP = 3-phosphoshikimate + ADP + H(+) [RHEA:13121]
Step 6 of 7: 3-phosphoshikimate 1-carboxyvinyltransferase (EC 2.5.1.19). Genes: aroA (C8D90_107210, A0A370QML0)
  3-phosphoshikimate + phosphoenolpyruvate = 5-O-(1-carboxyvinyl)-3-phosphoshikimate + phosphate [RHEA:21256]
Step 7 of 7: chorismate synthase (EC 4.2.3.5). Genes: aroC (C8D90_10774, A0A370QM24)
  5-O-(1-carboxyvinyl)-3-phosphoshikimate = chorismate + phosphate [RHEA:21020]
